Organism: Salvia hispanica

Inferred computationally, by protein orthology, from the curated rice pathway; names of forms and residue numbers follow that pathway's proteins.

Steps (the source gives no order; links and order are inferred where one step's product is used by another):

Step 1: Expression of OsNAC2
Outputs: g36331
Takes place in: nucleoplasm
Activated by: ABA
Where:
  ABA = (+)-abscisate
Next: step 3

Step 2: Expression of NAC39 in response to drought and salinity
Outputs: g36331
Takes place in: nucleoplasm
Activated by: Homologues of SNAC1-TF
Where:
  Homologues of SNAC1-TF = any of SNAC1-TF (g15018), SNAC1-TF (g15019), SNAC1-TF (g15017)
Next: step 3

Step 3: Expression of DREB2B
Outputs: DREB2B (g27863)
Takes place in: nucleoplasm
Inhibitors (-): g36331

Step 4: Expression of OsSAPK1
Outputs: Homologues of SAPK1
Takes place in: nucleoplasm
Where:
  Homologues of SAPK1 = any of SAPK1 (g20013), SAPK1 (g22410)

Step 5: Expression of MPK8
Outputs: Homologues of MPK8
Takes place in: nucleoplasm
Where:
  Homologues of MPK8 = any of MPK8 (g42536), MPK8 (g32842)

Step 6: Expression of MPK15
Outputs: Homologues of MPK15
Takes place in: nucleoplasm
Where:
  Homologues of MPK15 = any of MPK15 (g29333), MPK15 (g36788)

Step 7: Expression of OsRPR1
Outputs: g23479
Takes place in: nucleoplasm

Step 8: Expression of SNAC2 (OsNAC6)
Outputs: SNAC2 (OsNAC6) (g8254)
Takes place in: nucleoplasm
Activated by: sodium chloride

Step 9: Expression of OsAB15
Outputs: Homologues of ABI5
Takes place in: nucleoplasm
Where:
  Homologues of ABI5 = any of ABI5 (g15037), ABI5 (g23209)

Step 10: Transcription of ONAC131 in response to salinity
Outputs: g38971
Takes place in: nucleoplasm

Members (16): g15017, g15018, g15019, g15037, g20013, g22410, g23209, g23479, g27863, g29333, g32842, g36331, g36788, g38971, g42536, g8254

These steps make up the pathway: TF network involved in salinity response
Plant Reactome R-SHI-9766881

Part of: Response to salinity